Phosphonate and phosphinate metabolism - Chenopodium album (lamb's quarters)
KEGG pathway calb00440
Organism: Chenopodium album (lamb's quarters)
Derived from the reference map by orthology, which does not show that the pathway is active here.
Only part of this genome's gene assignments is listed here.
Class: Metabolism > Metabolism of other amino acids

Reactions:
- 2-Aminoethylphosphonate => CMP-2-aminoethylphosphonate. CTP + 2-Aminoethylphosphonate <=> Diphosphate + CMP-2-aminoethylphosphonate (R04247, EC 2.7.7.14). Catalysed by ethanolamine-phosphate cytidylyltransferase: LOC145572061 (145572061), LOC145578676 (145578676), LOC145611838 (145611838), LOC145616117 (145616117), LOC145617552 (145617552), LOC145635508 (145635508).
- N-Trimethyl-2-aminoethylphosphonate => CMP-N-trimethyl-2-aminoethylphosphonate. CTP + N-Trimethyl-2-aminoethylphosphonate <=> Diphosphate + CMP-N-trimethyl-2-aminoethylphosphonate (R02590, EC 2.7.7.15). Catalysed by choline-phosphate cytidylyltransferase: LOC145561799 (145561799), LOC145562054 (145562054), LOC145601043 (145601043).
